Tyrosine, Tryptophan, and Phenylalanine Metabolism in Alcanivorax jadensis T9
Subsystem of EMBL GEMs Alcanivorax jadensis T9, a genome-scale metabolic model of Alcanivorax jadensis T9. It holds 20 reactions and 23 genes.
The model file names no subsystems; reactions are grouped by the subsystem or pathway that their identifiers have in BiGG, VMH, KEGG or MetaCyc, so a group may be only a fragment of its pathway.

reaction | equation | compartment | EC | gene rule | PMID
DDPA: 3-deoxy-D-arabino-heptulosonate 7-phosphate synthetase | D-Erythrose 4-phosphate + H2O + Phosphoenolpyruvate -> 2-Dehydro-3-deoxy-D-arabino-heptonate 7-phosphate + Phosphate | cytosol | 2.5.1.54 | T9A_RS02465 [WP_035244744_1] or T9A_RS09265 [WP_035247513_1] | -
DHQS: 3-dehydroquinate synthase | 2-Dehydro-3-deoxy-D-arabino-heptonate 7-phosphate -> 3-Dehydroquinate + Phosphate | cytosol | 4.2.3.4 | aroB [WP_035245127_1] | -
DHQTi: 3-dehydroquinate dehydratase, irreversible | 3-Dehydroquinate -> 3-Dehydroshikimate + H2O | cytosol | 4.2.1.10 | aroQ [WP_035250183_1] | -
SHK3Dr: Shikimate dehydrogenase | 3-Dehydroshikimate + H+ + NADPH <-> NADP+ + Shikimate | cytosol | 1.1.1.282 | aroE [WP_035249804_1] | -
SHKK: Shikimate kinase | ATP + Shikimate -> ADP + H+ + Shikimate 5-phosphate | cytosol | 2.7.1.71 | aroK [WP_035245129_1] | -
PSCVT: 3-phosphoshikimate 1-carboxyvinyltransferase | Phosphoenolpyruvate + Shikimate 5-phosphate <-> 5-O-(1-Carboxyvinyl)-3-phosphoshikimate + Phosphate | cytosol | 2.5.1.19 | T9A_RS07540 [WP_035246551_1] | -
CHORS: Chorismate synthase | 5-O-(1-Carboxyvinyl)-3-phosphoshikimate -> Chorismate + Phosphate | cytosol | 4.2.3.5 | aroC [WP_035244130_1] | -
ANS: Anthranilate synthase | Chorismate + L-Glutamine -> Anthranilate + L-Glutamate + H+ + Pyruvate | cytosol | 4.1.3.27 | T9A_RS09460 [WP_035247597_1] or (T9A_RS15510 [WP_035250222_1] and trpE [WP_035250224_1]) | -
ANPRT: Anthranilate phosphoribosyltransferase | Anthranilate + 5-Phospho-alpha-D-ribose 1-diphosphate -> Diphosphate + N-(5-Phospho-D-ribosyl)anthranilate | cytosol | 2.4.2.18 | T9A_RS01545 [WP_035244488_1] or trpD [WP_035250220_1] | -
PRAIi: Phosphoribosylanthranilate isomerase (irreversible) | N-(5-Phospho-D-ribosyl)anthranilate -> 1-(2-Carboxyphenylamino)-1-deoxy-D-ribulose 5-phosphate | cytosol | 5.3.1.24 | T9A_RS00365 [WP_035244146_1] | -
IGPS: Indole-3-glycerol-phosphate synthase | 1-(2-Carboxyphenylamino)-1-deoxy-D-ribulose 5-phosphate + H+ -> C'-(3-Indolyl)-glycerol 3-phosphate + CO2 + H2O | cytosol | 4.1.1.48 | trpC [WP_035250218_1] | -
TRPS1: Tryptophan synthase (indoleglycerol phosphate) | C'-(3-Indolyl)-glycerol 3-phosphate + L-Serine -> Glyceraldehyde 3-phosphate + H2O + L-Tryptophan | cytosol | 4.2.1.20 | trpB [WP_035244150_1] and trpA [WP_035244152_1] | -
TRPS3: Tryptophan synthase (indoleglycerol phosphate) | C'-(3-Indolyl)-glycerol 3-phosphate -> Glyceraldehyde 3-phosphate + Indole | cytosol | 4.2.1.20 | trpA [WP_035244152_1] | -
TRPS2: Tryptophan synthase (indole) | Indole + L-Serine -> H2O + L-Tryptophan | cytosol | 4.2.1.20 | trpB [WP_035244150_1] | -
PHETA1: Phenylalanine transaminase | 2-Oxoglutarate + L-Phenylalanine <-> L-Glutamate + Phenylpyruvate | cytosol | 2.6.1.9 | T9A_RS03915 [WP_035245237_1] or T9A_RS05855 [WP_035245959_1] or hisC [WP_035246549_1] or T9A_RS08465 [WP_035247044_1] or WP_084573473.1 | -
TYRTA: Tyrosine transaminase | 2-Oxoglutarate + L-Tyrosine <-> 3-(4-Hydroxyphenyl)pyruvate + L-Glutamate | cytosol | 2.6.1.1, 2.6.1.5, 2.6.1.57 | T9A_RS05855 [WP_035245959_1] or hisC [WP_035246549_1] or T9A_RS08465 [WP_035247044_1] or WP_084573473.1 | -
IOR2b: Indolepyruvate ferredoxin oxidoreductase (phenylpyvurate) | CoA + Phenylpyruvate + Ferredoxin (oxidized form 4:2) <-> CO2 + H+ + Phenylacetyl-CoA + Ferredoxin (reduced form 4:2) | cytosol | - | - | -
CHORM: Chorismate mutase | Chorismate -> Prephenate | cytosol | 5.4.99.5 | pheA [WP_035246547_1] | -
PPND: Prephenate dehydrogenase | NAD+ + Prephenate -> 3-(4-Hydroxyphenyl)pyruvate + CO2 + NADH | cytosol | 1.3.1.12 | T9A_RS07540 [WP_035246551_1] | -
PPNDH: Prephenate dehydratase | H+ + Prephenate -> CO2 + H2O + Phenylpyruvate | cytosol | 4.2.1.91 | pheA [WP_035246547_1] | -